MapMan bin: Cell wall organisation > cellulose > cellulose synthase complex (CSC) > secondary cell wall CSC
Species: Magnolia biondii
Database: MapMan bin assignment (PLAZA 5.0)
Identifier: 21.1.1.5
Parent bin: Cell wall organisation > cellulose > cellulose synthase complex (CSC)
Child terms with annotated genes: Cell wall organisation > cellulose > cellulose synthase complex (CSC) > secondary cell wall CSC > regulatory protein (TED) (1)

Cell wall organisation > cellulose > cellulose synthase complex (CSC) > secondary cell wall CSC > regulatory protein (TED) (1):
MBI06_g43012_MAGBIO
